MapMan bin: Chromatin organisation > post-translational histone modification > PRC1 bifunctional histone ubiquitination and methylation reader complex > core components > modification writer component RING1
Species: Allium sativum
Database: MapMan bin assignment (PLAZA 5.0)
Identifier: 12.3.6.1.2
Parent bin: Chromatin organisation > post-translational histone modification > PRC1 bifunctional histone ubiquitination and methylation reader complex > core components

Genes assigned to this bin (3):
- Asa2G07139
- Asa7G03767
- Asa7G07287
